Fatty acid oxidation in Enterococcus gilvus ATCC BAA 350
Subsystem of AGORA2 Enterococcus gilvus ATCC BAA 350, a genome-scale metabolic model of Enterococcus gilvus ATCC BAA 350, version 2.01. It holds 8 reactions and 4 genes.

1. acetyl-CoA C-acyltransferase (butanoyl-CoA) (r) (ACACT2r), EC 2.3.1.16
   Acetyl-CoA + Butanoyl-CoA <-> 3-Oxohexanoyl-CoA + CoA  (cytosol)
   Genes: UKC_RS13770 or UKC_RS13770
   MetaNetX MNXR343

2. acetyl-CoA C-acyltransferase (hexanoyl-CoA) (r) (ACACT3r), EC 2.3.1.16
   Acetyl-CoA + Hexanoyl-CoA (n-C6:0CoA) <-> 3-Oxooctanoyl-CoA + CoA  (cytosol)
   Genes: UKC_RS13770
   MetaNetX MNXR344

3. acetyl-CoA C-acyltransferase (octanoyl-CoA) (r) (ACACT4r), EC 2.3.1.16
   Acetyl-CoA + Octanoyl-CoA (n-C8:0CoA) <-> 3-Oxodecanoyl-CoA + CoA  (cytosol)
   Genes: UKC_RS13770
   MetaNetX MNXR345

4. acetyl-CoA C-acyltransferase (decanoyl-CoA) (r) (ACACT5r), EC 2.3.1.16
   Acetyl-CoA + Decanoyl-CoA (n-C10:0CoA) <-> 3-Oxododecanoyl-CoA + CoA  (cytosol)
   Genes: UKC_RS13770
   MetaNetX MNXR346

5. acetyl-CoA C-acyltransferase (dodecanoyl-CoA) (r) (ACACT6r), EC 2.3.1.16
   Acetyl-CoA + Dodecanoyl-CoA (n-C12:0CoA) <-> 3-Oxotetradecanoyl-CoA + CoA  (cytosol)
   Genes: UKC_RS13770
   MetaNetX MNXR347

6. acetyl-CoA C-acyltransferase (tetradecanoyl-CoA) (r) (ACACT7r), EC 2.3.1.16
   Acetyl-CoA + Tetradecanoyl-CoA (n-C14:0CoA) <-> 3-oxopalmitoyl-CoA(4-) + CoA  (cytosol)
   Genes: UKC_RS13770
   MetaNetX MNXR348

7. Acetyl Coenzyme A Acp Transacylase (ACOATA), EC 2.3.1.38
   acyl carrier protein + Acetyl-CoA <-> Acetyl-ACP + CoA  (cytosol)
   Genes: UKC_RS10090 and UKC_RS10070
   MetaNetX MNXR35617

8. Malonyl Coenzyme A-Acp Transacylase (MCOATA), EC 2.3.1.85
   acyl carrier protein + Malonyl-CoA <-> CoA + Malonyl-[acyl-carrier protein]  (cytosol)
   Genes: UKC_RS10080
   MetaNetX MNXR35619

Genes: UKC_RS13770, UKC_RS10090, UKC_RS10070, UKC_RS10080